# Cornified envelope formation - Chryseobacterium gallinarum
KEGG pathway cgn04382
Organism: Chryseobacterium gallinarum (Prokaryotes > Bacteria > Bacteroidota > Chryseobacterium)
Genes are placed on KEGG's reference pathway by orthology. The organism may not use every step.
Class: Organismal Systems > Development and regeneration

[Genes]
  OK18_16725: glucosylceramidase [K01201; EC 3.2.1.45]
  OK18_16735: glycosyl hydrolase [K01201; EC 3.2.1.45]
  OK18_00135: aminopeptidase [K01372; EC 3.4.22.40]
  OK18_06285: histidine ammonia-lyase [K01745; EC 4.3.1.3]
  OK18_11150: histidine ammonia-lyase [K01745; EC 4.3.1.3]
